Organism: Theobroma cacao
Source: CocoaCyc enzyme list, placed on PMN pathways by enzyme name (computationally predicted pathway/genome database)

Reactions in order:
1. UDP-α-D-glucose + D-glucopyranose 6-phosphate => α,α-trehalose 6-phosphate + UDP + H+ (EC 2.4.1.15)
   enzyme: trehalose-6-phosphate synthase, encoded by Thecc.06G165100, Thecc.07G134200, Thecc.07G133800, Thecc.02G245900, Thecc.03G008600, Thecc.02G308700, Thecc.03G306600, Thecc.09G163100, Thecc.06G160200
2. α,α-trehalose 6-phosphate + H2O => α,α-trehalose + phosphate (EC 3.1.3.12)
   enzyme: trehalose-6-phosphate phosphatase, encoded by Thecc.03G256900, Thecc.02G308700, Thecc.03G306600, Thecc.03G156600, Thecc.01G104100, Thecc.03G194100, Thecc.08G109500

Genes (14): Thecc.06G165100, Thecc.07G134200, Thecc.07G133800, Thecc.02G245900, Thecc.03G008600, Thecc.02G308700, Thecc.03G306600, Thecc.09G163100, Thecc.06G160200, Thecc.03G256900, Thecc.03G156600, Thecc.01G104100, Thecc.03G194100, Thecc.08G109500

This is the pathway trehalose biosynthesis I

Identifier: TRESYN-PWY
Synonyms: trehalose biosynthesis
Pathway class: Trehalose Biosynthesis
Linked pathways: α,α-trehalose -> trehalose degradation II (cytosolic)
Evidence in the reference record: experimental

Summary (from the reference record of this pathway):
General Information: α,α-trehalose is a disaccharide widespread among microorganisms and invertebrates [PMID 4377836], where it plays a role in stress protection, particularly with regard to desiccation, freezing, and heat stress [PMID 2256682, 9302019]. Until recently, it was thought that plants did not produce trehalose. However, using GC-MS and NMR analysis, trehalose was shown to be produced in Arabidopsis [PMID 11520870]. In fact, an Arabidopsis mutant with a T-DNA insertion disrupting AtTPS1 is embryo lethal, indicating that trehalose synthesis plays an essential role in plants [PMID 11851922]. The biosynthesis pathway is the same for all species and comprises two steps: the formation of α,α-trehalose 6-phosphate from glucose and glucose 6-phosphate by a trehalose-6-phosphate synthase (TPS) and the conversion of this compound into trehalose by a trehalose-phosphatase (TPP). In Arabidopsis, a large number of genes were shown to be structurally related to both TPSs and TPPs [PMID 11701378], however, only a handful have been shown so far to possess those activities [PMID 11520870].
